A KEGG organism pathway
Organism: Homarus americanus (American lobster) (Eukaryotes > Animals > other Arthropods > Crustaceans)
The steps and any description are KEGG's general ones. This genome's genes are matched to them by orthology.

Reaction sequence 1
Step 1: 3-Phospho-D-glycerate <=> 3-Phosphonooxypyruvate. 3-Phospho-D-glycerate + NAD+ <=> 3-Phosphonooxypyruvate + NADH + H+ (R01513, EC 1.1.1.95). Catalysed by D-3-phosphoglycerate dehydrogenase / 2-oxoglutarate reductase: 121868236.
Step 2: 3-Phosphonooxypyruvate <=> O-Phospho-L-serine. O-Phospho-L-serine + 2-Oxoglutarate <=> 3-Phosphonooxypyruvate + L-Glutamate (R04173, EC 2.6.1.52). Catalysed by phosphoserine aminotransferase: 121876925.
Step 3: O-Phospho-L-serine => L-Serine. O-Phospho-L-serine + H2O <=> L-Serine + Orthophosphate (R00582, EC 3.1.3.3). Catalysed by phosphoserine phosphatase: aay (121860734).

Reaction sequence 2
Step 1: Glycine + Lipoylprotein <=> [Protein]-S8-aminomethyldihydrolipoyllysine + CO2 (R03425, EC 1.4.4.2). Catalysed by glycine cleavage system P protein (glycine dehydrogenase): 121869061.
Step 2: [Protein]-S8-aminomethyldihydrolipoyllysine + Tetrahydrofolate <=> Dihydrolipoylprotein + 5,10-Methylenetetrahydrofolate + Ammonia (R04125, EC 2.1.2.10). Catalysed by glycine cleavage system T protein (aminomethyltransferase): 121859071.
Step 3: Dihydrolipoylprotein => Lipoylprotein. Dihydrolipoylprotein + NAD+ <=> Lipoylprotein + NADH + H+ (R03815, EC 1.8.1.4). Catalysed by dihydrolipoyl dehydrogenase: 121858271.
Step 4: From the substrate of step 2: Glycine + Tetrahydrofolate => Ammonia + 5,10-Methylenetetrahydrofolate. Glycine + Tetrahydrofolate + NAD+ <=> 5,10-Methylenetetrahydrofolate + Ammonia + CO2 + NADH + H+ (R01221, EC 1.4.1.27). Catalysed by glycine cleavage system P protein (glycine dehydrogenase): 121869061; dihydrolipoyl dehydrogenase: 121858271; glycine cleavage system T protein (aminomethyltransferase): 121859071; glycine cleavage system H protein: ppl (121859983).

Reaction sequence 3
Step 1: Betaine => N,N-Dimethylglycine. Betaine + L-Homocysteine <=> N,N-Dimethylglycine + L-Methionine (R02821, EC 2.1.1.5). Catalysed by betaine-homocysteine S-methyltransferase: 121878891, 121878895.
Step 2: N,N-Dimethylglycine => Sarcosine. N,N-Dimethylglycine + Tetrahydrofolate + Electron-transferring flavoprotein <=> Sarcosine + 5,10-Methylenetetrahydrofolate + Reduced electron-transferring flavoprotein (R01565, EC 1.5.8.4). Catalysed by dimethylglycine dehydrogenase: 121878893.
Step 3: Sarcosine => Glycine. Sarcosine + Tetrahydrofolate + Electron-transferring flavoprotein <=> Glycine + 5,10-Methylenetetrahydrofolate + Reduced electron-transferring flavoprotein (R00611, EC 1.5.8.3). Catalysed by sarcosine dehydrogenase: 121870600, Sardh (121870602).

Reaction sequence 4
Step 1: L-Serine + L-Homocysteine => L-Cystathionine. L-Serine + L-Homocysteine <=> L-Cystathionine + H2O (R01290, EC 4.2.1.22). Catalysed by cystathionine beta-synthase: 121870017.
Step 2: L-Cystathionine <=> L-Cysteine. L-Cystathionine + H2O <=> L-Cysteine + Ammonia + 2-Oxobutanoate (R01001, EC 4.4.1.1). Catalysed by cystathionine gamma-lyase: Cth (121864186).

Further reactions
  Sarcosine => Glycine. Sarcosine + H2O + Oxygen <=> Glycine + Formaldehyde + Hydrogen peroxide (R00610, EC 1.5.3.1). Catalysed by sarcosine oxidase / L-pipecolate oxidase: 121857728, 121872591.
  Glycine <=> L-Serine. 5,10-Methylenetetrahydrofolate + Glycine + H2O <=> Tetrahydrofolate + L-Serine (R00945, EC 2.1.2.1). Catalysed by glycine hydroxymethyltransferase: 121853342, Shmt (121857137).
  L-Serine => Pyruvate. L-Serine <=> Pyruvate + Ammonia (R00220, EC 4.3.1.17, 4.3.1.19). Catalysed by L-serine/L-threonine ammonia-lyase: 121854640.
  Betaine aldehyde => Betaine. Betaine aldehyde + NAD+ + H2O <=> Betaine + NADH + 2 H+ (R02565, EC 1.2.1.8). Catalysed by aldehyde dehydrogenase family 7 member A1: Aldh7A1 (121880028).
  Betaine aldehyde => Betaine. Betaine aldehyde + NADP+ + H2O <=> Betaine + NADPH + 2 H+ (R02566, EC 1.2.1.8). Catalysed by aldehyde dehydrogenase family 7 member A1: Aldh7A1.
  L-Threonine <=> Glycine. L-Threonine <=> Glycine + Acetaldehyde (R00751, EC 4.1.2.48). Catalysed by threonine aldolase: 121860202, 121863623, 121877239, 121877660.
  Glycine <=> Sarcosine. S-Adenosyl-L-methionine + Glycine <=> S-Adenosyl-L-homocysteine + Sarcosine (R00367, EC 2.1.1.20). Catalysed by glycine N-methyltransferase: 121864322.
  Glycine <=> L-2-Amino-3-oxobutanoic acid. Acetyl-CoA + Glycine <=> CoA + L-2-Amino-3-oxobutanoic acid (R00371, EC 2.3.1.29). Catalysed by glycine C-acetyltransferase: Gcat (121871872).
  Aminoacetone => Methylglyoxal. Aminoacetone + H2O + Oxygen <=> Methylglyoxal + Ammonia + Hydrogen peroxide (R02529, EC 1.4.3.4). Catalysed by monoamine oxidase: 121878887.
  Glycine <=> Glyoxylate. Glycine + 2-Oxoglutarate <=> Glyoxylate + L-Glutamate (R00372, EC 2.6.1.44). Catalysed by alanine-glyoxylate transaminase / (R)-3-amino-2-methylpropionate-pyruvate transaminase: 121873292.
  Glycine => 5-Aminolevulinate. Succinyl-CoA + Glycine <=> 5-Aminolevulinate + CoA + CO2 (R00830, EC 2.3.1.37). Catalysed by 5-aminolevulinate synthase: Alas (121868722).
  Glycine <=> L-Allothreonine. L-Allothreonine <=> Glycine + Acetaldehyde (R06171, EC 4.1.2.48). Catalysed by threonine aldolase: 121860202, 121863623, 121877239, 121877660.
  L-Threonine => 2-Oxobutanoate. L-Threonine <=> 2-Oxobutanoate + Ammonia (R00996, EC 4.3.1.19). Catalysed by L-serine/L-threonine ammonia-lyase: 121854640.
  L-Threonine => L-2-Amino-3-oxobutanoic acid. L-Threonine + NAD+ <=> L-2-Amino-3-oxobutanoic acid + NADH + H+ (R01465, EC 1.1.1.103). Catalysed by threonine 3-dehydrogenase: Tdh (121865933).
  L-Serine <=> D-Serine (R00589, EC 5.1.1.18). Catalysed by serine racemase: 121862307, 121862652.
  D-Serine <=> Pyruvate. D-Serine <=> Pyruvate + Ammonia (R00221, EC 4.3.1.18). Catalysed by D-serine ammonia-lyase: 121872885.
  L-Serine => L-Cysteine. L-Serine + Hydrogen sulfide <=> L-Cysteine + H2O (R00891, EC 4.2.1.22). Catalysed by cystathionine beta-synthase: 121870017.
  D-Glycerate <=> Hydroxypyruvate. D-Glycerate + NAD+ <=> Hydroxypyruvate + NADH + H+ (R01388, EC 1.1.1.81). Catalysed by glyoxylate/hydroxypyruvate reductase: 121862379.
  D-Glycerate <=> Hydroxypyruvate. D-Glycerate + NADP+ <=> Hydroxypyruvate + NADPH + H+ (R01392, EC 1.1.1.79, 1.1.1.81). Catalysed by glyoxylate/hydroxypyruvate reductase: 121862379.
  D-Glycerate => 2-Phospho-D-glycerate. D-Glycerate + ATP <=> 2-Phospho-D-glycerate + ADP (R08572, EC 2.7.1.165). Catalysed by glycerate 2-kinase: 121878940.
  2-Phospho-D-glycerate <=> 3-Phospho-D-glycerate (R01518, EC 5.4.2.11). Catalysed by 2,3-bisphosphoglycerate-dependent phosphoglycerate mutase: 121860616.

This pathway is Glycine, serine and threonine metabolism - Homarus americanus (American lobster).
KEGG pathway hame00260
Class: Metabolism > Amino acid metabolism

Serine is derived from 3-phospho-D-glycerate, an intermediate of glycolysis, and glycine is derived from serine. Threonine is an essential amino acid, which animals cannot synthesize. In bacteria and plants, threonine is derived from aspartate.

Modules complete in this genome
  Serine biosynthesis, glycerate-3P => serine (M00020)
  Cysteine biosynthesis, homocysteine + serine => cysteine (M00338)
  Glycine cleavage system (M00621)
  Betaine metabolism, animals, betaine => glycine (M00974)
